MapMan bin: RNA processing > RNA modification > tRNA methylation > tRNA guanosine-methyltransferase (TRM10)
Species: Tarenaya hassleriana
Database: MapMan bin assignment (PLAZA 5.0)
Identifier: 16.5.7.11
Parent bin: RNA processing > RNA modification > tRNA methylation

Genes assigned to this bin (1):
- THA.LOC104806738
